# Redox homeostasis > ascorbate-based redox regulation > ascorbate metabolism > L-galactose biosynthesis pathway > L-galactono-1,4-lactone dehydrogenase (GLDH)

Organism: Gossypium hirsutum
Source: MapMan bin assignment (PLAZA 5.0)

Genes assigned to this bin (2):
- Gohir.A11G308400
- Gohir.D11G323800

Identifier: 10.5.6.1.8
Parent bin: Redox homeostasis > ascorbate-based redox regulation > ascorbate metabolism > L-galactose biosynthesis pathway
